Organism: Salinibacterium xinjiangense. Proteins placed by automatic annotation (unreviewed entries).

Sub-pathway: CDP-diacylglycerol from sn-glycerol 3-phosphate
Step 3 of 3: phosphatidate cytidylyltransferase (EC 2.7.7.41). Genes: SAMN06296378_2337 (A0A2C8ZXU7)
  a 1,2-diacyl-sn-glycero-3-phosphate + CTP + H(+) = a CDP-1,2-diacyl-sn-glycerol + diphosphate [RHEA:16229]

Pathway: CDP-diacylglycerol biosynthesis (phospholipid metabolism) in Salinibacterium xinjiangense.
